Organism: Bifidobacterium reuteri DSM 23975. Proteins placed by automatic annotation (unreviewed entries).

Sub-pathway: D-fructose 6-phosphate from N-acetylneuraminate
Step 5 of 5: glucosamine-6-phosphate deaminase (EC 3.5.99.6). Genes: nagB (BREU_2050, A0A087CK36), nagB (BREU_1730, A0A087CTR5)
  alpha-D-glucosamine 6-phosphate + H2O = beta-D-fructose 6-phosphate + NH4(+) [RHEA:12172]

Pathway: N-acetylneuraminate degradation (amino-sugar metabolism) in Bifidobacterium reuteri DSM 23975.
